MapMan bin: Protein homeostasis > protein storage > seed storage protein activities > 11S globulin family > globulin seed storage protein (CR)
Species: Beta vulgaris subsp. vulgaris
Database: MapMan bin assignment (MapMan store resource 534)
Identifier: 19.5.1.3.1
Parent bin: Protein homeostasis > protein storage > seed storage protein activities > 11S globulin family

Genes assigned to this bin (5):
bv3_048980_adcg bv3_049000_eejt bv4_083520_zpqo bv5_121160_seep bv5_121180_yxdi
